Organism: Oropetium thomaeum
Source: MapMan bin assignment (PLAZA 5.0)

Genes assigned to this bin (2):
- Ot_Chr1_g18402
- Ot_Chr4_gn34861

MapMan bin: External stimuli response > temperature > heat response > organellar chaperone (Clp-p/Clp-m)
Identifier: 26.4.2.4
Parent bin: External stimuli response > temperature > heat response
